MapMan bin: Multi-process regulation > circadian clock system > circadian clock regulator (FIO1)
Species: Solanum tuberosum
Database: MapMan bin assignment (PLAZA 5.0)
Identifier: 27.1.8
Parent bin: Multi-process regulation > circadian clock system

Genes assigned to this bin (2):
- PGSC0003DMG401028564
- PGSC0003DMG402028564
